CTP biosynthesis via de novo pathway in Gluconobacter roseus NBRC 3990

Class: Pyrimidine metabolism. Proteins placed by automatic annotation (unreviewed entries).

Sub-pathway: UDP from UMP (UMPK route)
Step 1 of 1: UMP kinase (EC 2.7.4.22). Genes: pyrH (GRO01_05130, A0A4Y3M3J7)
  UMP + ATP = UDP + ADP [RHEA:24400]

Sub-pathway: CTP from UDP
Step 2 of 2: CTP synthase (glutamine hydrolyzing) (EC 6.3.4.2). Genes: pyrG (GRO01_11690, A0A4Y3M4P4)
  UTP + L-glutamine + ATP + H2O = CTP + L-glutamate + ADP + phosphate + 2 H(+) [RHEA:26426]
  UTP + NH4(+) + ATP = CTP + ADP + phosphate + 2 H(+) [RHEA:16597]
  L-glutamine + H2O = L-glutamate + NH4(+) [RHEA:15889]
